One subsystem of Chlorella Ohadii GEM (fayazsoleymani/c_ohadii_GEM), a genome-scale metabolic model of Chlorella ohadii: 4 reactions and 6 genes.
The model file names no subsystems; reactions are grouped by the subsystem or pathway that their identifiers have in BiGG, VMH, KEGG or MetaCyc, so a group may be only a fragment of its pathway.

1. uroporphyrinogen-III (C7)-methyltransferase;uroporphyrin-III (C7)-methyltransferase;S-adenosyl-L-methionine:precorrin-1 C-methyltransferase
   precorrin-1 [mitochondrion] + S-adenosyl-L-methionine [mitochondrion] + 0.000111462 prot_KAI7840764.1 [0] → precorrin-2 [mitochondrion] + S-adenosyl-L-homocysteine [mitochondrion]
   Genes: KAI7839770.1
   KEGG R07238

2. methionine aminopeptidase, EC 3.4.11.18
   L-methionyl-L-cysteinyl-Protein + H2O → N-terminal-L-cysteine + L-methionine  (cytoplasm)
   Genes: KAI7837907.1 or KAI7839261.1 or KAI7844286.1

3. 1,4-dihydroxy-2-naphthoate phytyltransferase;DHNA phytyl transferase, EC 2.5.1.130
   2-carboxy-1,4-naphthoquinone + H+ + phytyl diphosphate → demethylphylloquinone + diphosphate + CO2  (endoplasmicReticulum)
   Genes: KAI7842330.1

4. N-terminal methionine Nalpha-acetyltransferase, EC 2.3.1.254
   acetyl-CoA + L-methionyl-L-glutaminyl-Protein → CoA + N-Ac-L-methionyl-L-glutaminyl-Protein + H+  (cytoplasm)
   Genes: KAI7837691.1

Genes: KAI7839770.1, KAI7837907.1, KAI7839261.1, KAI7844286.1, KAI7842330.1, KAI7837691.1

Subsystem: siroheme biosynthesis